DTTP biosynthesis in Sphingobium fontiphilum

Class: Pyrimidine metabolism. Proteins placed by automatic annotation (unreviewed entries).

Member: thymidylate synthase (EC 2.1.1.45). Genes: thyA (GGR44_001217, A0A7W6DJ28)
  dUMP + (6R)-5,10-methylene-5,6,7,8-tetrahydrofolate = 7,8-dihydrofolate + dTMP [RHEA:12104]
